Carbohydrate-active enzymes of one genome, by CAZy family (locus or protein name [GenBank protein]).
Glycoside Hydrolases (GH) in 4 proteins; GlycosylTransferases (GT) in 27 proteins; Carbohydrate Esterases (CE) in 1 proteins; Carbohydrate-Binding Modules (CBM) in 1 proteins

GH23 (1): WJ046_03920 [WYB91676.1]
GH23+CBM50 (1): WJ046_03595 [WYB91618.1]
GHnc (2): WJ046_00285 [WYB91017.1]; WJ046_00070 [WYB90975.1]
GT2 (5): WJ046_06215 [WYB90657.1]; WJ046_01505 [WYB91248.1]; WJ046_06265 [WYB90666.1]; WJ046_01500 [WYB91247.1]; WJ046_01495 [WYB91246.1]
GT2+GT2 (1): WJ046_06280 [WYB90669.1]
GT4 (4): WJ046_06325 (PglA) [WYB90678.1]; WJ046_06275 [WYB90668.1]; WJ046_06315 [WYB90676.1]; WJ046_06310 [WYB90675.1]
GT8 (2): WJ046_01545 [WYB91255.1]; WJ046_06270 [WYB90667.1]
GT9 (2): WJ046_06210 (WaaF) [WYB90656.1]; WJ046_06290 (WaaC) [WYB90671.1]
GT19 (1): WJ046_06885 (LpxB) [WYB90785.1]
GT28 (1): WJ046_04070 [WYB90255.1]
GT30 (1): WJ046_05040 (WaaA) [WYB90436.1]
GT42 (1): WJ046_06255 [WYB90664.1]
GT51 (2): WJ046_07510 (PbpC) [WYB90894.1]; WJ046_05415 [WYB91732.1]
GT66 (1): WJ046_06320 [WYB90677.1]
GT107+GT107 (1): WJ046_01615 [WYB91269.1]
GT119 (2): WJ046_03365 [WYB91574.1]; WJ046_02990 (FtsW) [WYB91505.1]
GTnc (3): WJ046_06635 (PseG) [WYB90737.1]; WJ046_03535 [WYB91607.1]; WJ046_01490 [WYB91245.1]
CE11 (1): WJ046_01100 (LpxC) [WYB91171.1]

This is Campylobacter lari subsp. lari NCTC 11352 [WRI 3034/77].